Cationic antimicrobial peptide (CAMP) resistance - Granulosicoccus antarcticus
KEGG pathway gai01503
Organism: Granulosicoccus antarcticus (Prokaryotes > Bacteria > other Gammaproteobacteria > Granulosicoccus)
The steps and any description are KEGG's general ones. This genome's genes are matched to them by orthology.
Class: Human Diseases > Drug resistance: antimicrobial

Cationic antimicrobial peptides (CAMPs) play an important role in host defense against microbial infection and are key components of the innate immune response. These are found among all classes of life ranging from prokaryotes to humans. In addition to the natural peptides, thousands of synthetic variants have been produced. CAMPs weaken the integrity of the bacterial inner and outer membranes and subsequently kill bacterial cells. On the other hand, bacteria have developed a number of mechanisms against CAMPs. These resistance mechanisms include decreased affinity to CAMPs by substitution of anionic cell surface constituents with cationic molecules; biosynthesis and crosslinking of cell envelope components; external trapping mechanisms that bind or neutralize the CAMPs by direct secretion of proteins, or the release of CAMPs binding molecules from the host cell surface; membrane efflux pumps; and production of peptidases.

## Interactions and regulation (reference wiring, genes placed by orthology)
C18G peptide activates phoQ_2.
phoQ_2 activates phoP.
mdtA_2 group (mdtA_2, ttgD, ttgA, mdtA_5) binds acrB/bepE.
The complex of mdtA_2 group + acrB/bepE binds tolC_1 group (tolC_1, tolC_2, tolC_3, IMCC3135_32615 [tolC]).
lpxA activates KDO2-lipid A.

## Genes
lpxA (IMCC3135_25470): UDP-N-acetylglucosamine acyltransferase [K00677; EC 2.3.1.129]
amiC_1 (IMCC3135_11775): N-acetylmuramoyl-L-alanine amidase AmiC [K01448; EC 3.5.1.28]
mdtA_2 (IMCC3135_14815): Multidrug resistance protein MdtA [K03585]
ttgD (IMCC3135_17675): Toluene efflux pump periplasmic linker protein TtgD [K03585]
ttgA (IMCC3135_19735): putative efflux pump periplasmic linker TtgA [K03585]
mdtA_5 (IMCC3135_31740): Multidrug resistance protein MdtA [K03585]
dsbA (IMCC3135_00700): protein dithiol oxidoreductase (disulfide-forming) [K03673; EC 1.8.4.15]
eptA (IMCC3135_11270): lipid A ethanolaminephosphotransferase [K03760; EC 2.7.8.43]
degQ_1 (IMCC3135_01765): serine protease Do [K04771; EC 3.4.21.107]
degQ_2 (IMCC3135_10960): serine protease Do [K04771; EC 3.4.21.107]
htrA (IMCC3135_21935): serine protease Do [K04771; EC 3.4.21.107]
phoQ_2 (IMCC3135_24780): two-component system, OmpR family, sensor histidine kinase PhoQ [K07637; EC 2.7.13.3]
phoP (IMCC3135_24775): two-component system, OmpR family, response regulator PhoP [K07660]
tolC_1 (IMCC3135_06875): Outer membrane protein TolC [K12340]
tolC_2 (IMCC3135_14060): Outer membrane protein TolC [K12340]
tolC_3 (IMCC3135_19725): Outer membrane protein TolC [K12340]
IMCC3135_32615: hypothetical protein [K12340]
mprF (IMCC3135_23170): phosphatidylglycerol lysyltransferase [K14205; EC 2.3.2.3]
acrB (IMCC3135_19730): Multidrug efflux pump subunit AcrB [K18138]
bepE (IMCC3135_31745): Efflux pump membrane transporter BepE [K18138]
ybiS (IMCC3135_14795): putative L,D-transpeptidase YbiS [K19236]
